IMP biosynthesis via de novo pathway in Rhizobium metallidurans

Class: Purine metabolism. Proteins placed by automatic annotation (unreviewed entries).

Sub-pathway: IMP from 5-formamido-1-(5-phospho-D-ribosyl)imidazole-4-carboxamide
Step 1 of 1: IMP cyclohydrolase (EC 3.5.4.10); phosphoribosylaminoimidazolecarboxamide formyltransferase (EC 2.1.2.3). Genes: purH (GGQ67_002074, A0A7W6CT14)
  IMP + H2O = 5-formamido-1-(5-phospho-D-ribosyl)imidazole-4-carboxamide [RHEA:18445]
  (6R)-10-formyltetrahydrofolate + 5-amino-1-(5-phospho-beta-D-ribosyl)imidazole-4-carboxamide = 5-formamido-1-(5-phospho-D-ribosyl)imidazole-4-carboxamide + (6S)-5,6,7,8-tetrahydrofolate [RHEA:22192]

Sub-pathway: N(1)-(5-phospho-D-ribosyl)glycinamide from 5-phospho-alpha-D-ribose 1-diphosphate
Step 1 of 2: amidophosphoribosyltransferase (EC 2.4.2.14). Genes: purF (GGQ67_001481, A0A7W6CML3)
  5-phospho-beta-D-ribosylamine + L-glutamate + diphosphate = 5-phospho-alpha-D-ribose 1-diphosphate + L-glutamine + H2O [RHEA:14905]
Step 2 of 2: phosphoribosylamine--glycine ligase (EC 6.3.4.13). Genes: purD (GGQ67_004990, A0A7W6CVR4)
  5-phospho-beta-D-ribosylamine + glycine + ATP = N(1)-(5-phospho-beta-D-ribosyl)glycinamide + ADP + phosphate + H(+) [RHEA:17453]

Sub-pathway: N(2)-formyl-N(1)-(5-phospho-D-ribosyl)glycinamide from N(1)-(5-phospho-D-ribosyl)glycinamide (10-formyl THF route)
Step 1 of 1: phosphoribosylglycinamide formyltransferase 1 (EC 2.1.2.2). Genes: purN (GGQ67_001534, A0A7W6GAF6)
  N(1)-(5-phospho-beta-D-ribosyl)glycinamide + (6R)-10-formyltetrahydrofolate = N(2)-formyl-N(1)-(5-phospho-beta-D-ribosyl)glycinamide + (6S)-5,6,7,8-tetrahydrofolate + H(+) [RHEA:15053]

Sub-pathway: 5-amino-1-(5-phospho-D-ribosyl)imidazole from N(2)-formyl-N(1)-(5-phospho-D-ribosyl)glycinamide
Step 1 of 2: phosphoribosylformylglycinamidine synthase (EC 6.3.5.3). Genes: purS (GGQ67_003991, A0A7W6CXJ3), purL (GGQ67_003998, A0A7W6GE43)
  N(2)-formyl-N(1)-(5-phospho-beta-D-ribosyl)glycinamide + L-glutamine + ATP + H2O = 2-formamido-N(1)-(5-O-phospho-beta-D-ribosyl)acetamidine + L-glutamate + ADP + phosphate + H(+) [RHEA:17129]
Step 1 of 2: phosphoribosylformylglycinamidine synthase (EC 6.3.5.3); glutaminase (EC 3.5.1.2). Genes: purQ (GGQ67_003993, A0A7W6D157)
  N(2)-formyl-N(1)-(5-phospho-beta-D-ribosyl)glycinamide + L-glutamine + ATP + H2O = 2-formamido-N(1)-(5-O-phospho-beta-D-ribosyl)acetamidine + L-glutamate + ADP + phosphate + H(+) [RHEA:17129]
  L-glutamine + H2O = L-glutamate + NH4(+) [RHEA:15889]
Step 2 of 2: phosphoribosylformylglycinamidine cyclo-ligase (EC 6.3.3.1). Genes: purM (GGQ67_001535, A0A7W6GBR7)
  2-formamido-N(1)-(5-O-phospho-beta-D-ribosyl)acetamidine + ATP = 5-amino-1-(5-phospho-beta-D-ribosyl)imidazole + ADP + phosphate + H(+) [RHEA:23032]

Sub-pathway: 5-amino-1-(5-phospho-D-ribosyl)imidazole-4-carboxylate from 5-amino-1-(5-phospho-D-ribosyl)imidazole (N5-CAIR route)
Step 1 of 2: 5-(carboxyamino)imidazole ribonucleotide synthase (EC 6.3.4.18). Genes: purK (GGQ67_002462, A0A7W6CRD5)
  5-amino-1-(5-phospho-beta-D-ribosyl)imidazole + hydrogencarbonate + ATP = 5-carboxyamino-1-(5-phospho-D-ribosyl)imidazole + ADP + phosphate + 2 H(+) [RHEA:19317]
Step 2 of 2: 5-(carboxyamino)imidazole ribonucleotide mutase (EC 5.4.99.18). Genes: purE (GGQ67_002463, A0A7W6CPG7)
  5-carboxyamino-1-(5-phospho-D-ribosyl)imidazole + H(+) = 5-amino-1-(5-phospho-D-ribosyl)imidazole-4-carboxylate [RHEA:13193]

Sub-pathway: 5-amino-1-(5-phospho-D-ribosyl)imidazole-4-carboxamide from 5-amino-1-(5-phospho-D-ribosyl)imidazole-4-carboxylate
Step 1 of 2: phosphoribosylaminoimidazolesuccinocarboxamide synthase (EC 6.3.2.6). Genes: purC (GGQ67_003990, A0A7W6CWB1), purC (GGQ67_005011, A0A7W6CYR0)
  5-amino-1-(5-phospho-D-ribosyl)imidazole-4-carboxylate + L-aspartate + ATP = (2S)-2-[5-amino-1-(5-phospho-beta-D-ribosyl)imidazole-4-carboxamido]succinate + ADP + phosphate + 2 H(+) [RHEA:22628]
Step 2 of 2: adenylosuccinate lyase (EC 4.3.2.2). Genes: GGQ67_003984 (A0A7W6GCN5)
  (2S)-2-[5-amino-1-(5-phospho-beta-D-ribosyl)imidazole-4-carboxamido]succinate = 5-amino-1-(5-phospho-beta-D-ribosyl)imidazole-4-carboxamide + fumarate [RHEA:23920]
  N(6)-(1,2-dicarboxyethyl)-AMP = fumarate + AMP [RHEA:16853]

Sub-pathway: formate from 10-formyl-5,6,7,8-tetrahydrofolate
Step 1 of 1: formyltetrahydrofolate deformylase (EC 3.5.1.10). Genes: purU (GGQ67_002843, A0A7W6CQ67), purU (GGQ67_003842, A0A7W6CWE8)
  (6R)-10-formyltetrahydrofolate + H2O = (6S)-5,6,7,8-tetrahydrofolate + formate + H(+) [RHEA:19833]
